A KEGG organism pathway
Organism: Egibacter rhizosphaerae (Prokaryotes > Bacteria > Actinomycetota > Egibacter)
Derived from the reference map by orthology, which does not show that the pathway is active here.

Reactions:
* Daidzin => Daidzein. Daidzin + H2O <=> Daidzein + beta-D-Glucose (R13051, EC 3.2.1.21). Catalysed by beta-glucosidase: ER308_00025.
* Genistin => Genistein. Genistin + H2O <=> Genistein + beta-D-Glucose (R13052, EC 3.2.1.21). Catalysed by beta-glucosidase: ER308_00025.
* Isoquercitrin => Quercetin. Isoquercitrin + H2O <=> Quercetin + beta-D-Glucose (R13065, EC 3.2.1.21). Catalysed by beta-glucosidase: ER308_00025.
* Naringenin 7-O-beta-D-glucoside => Naringenin. Naringenin 7-O-beta-D-glucoside + H2O <=> Naringenin + beta-D-Glucose (R13081, EC 3.2.1.21). Catalysed by beta-glucosidase: ER308_00025.

The pathway described above: Degradation of flavonoids - Egibacter rhizosphaerae
KEGG pathway erz00946
Class: Metabolism > Biosynthesis of other secondary metabolites
